7,8-dihydroneopterin triphosphate biosynthesis in Aphis glycines

Class: Cofactor biosynthesis. Proteins placed by automatic annotation (unreviewed entries).

Sub-pathway: 7,8-dihydroneopterin triphosphate from GTP
Step 1 of 1: GTP cyclohydrolase I (EC 3.5.4.16). Genes: AGLY_001857 (A0A6G0U5I3)
  GTP + H2O = 7,8-dihydroneopterin 3'-triphosphate + formate + H(+) [RHEA:17473]
